A KEGG organism pathway
Organism: Polyodon spathula (Mississippi paddlefish) (Eukaryotes > Animals > Fishes > other Actinopterygii)
Genes are placed on KEGG's reference pathway by orthology. The organism may not use every step.

Reaction sequence 1:
1) D-Galactose <=> alpha-D-Galactose (R10619, EC 5.1.3.3). Catalysed by aldose 1-epimerase: galm (121316883).
2) alpha-D-Galactose => alpha-D-Galactose 1-phosphate. ATP + alpha-D-Galactose <=> ADP + alpha-D-Galactose 1-phosphate (R01092, EC 2.7.1.6). Catalysed by galactokinase: galk1 (121295814).
3) alpha-D-Galactose 1-phosphate + UDP-glucose <=> UDP-alpha-D-galactose + D-Glucose 1-phosphate. UDP-glucose + alpha-D-Galactose 1-phosphate <=> D-Glucose 1-phosphate + UDP-alpha-D-galactose (R00955, EC 2.7.7.12). Catalysed by UDPglucose--hexose-1-phosphate uridylyltransferase: 121303896.
4) UDP-alpha-D-galactose <=> UDP-glucose. UDP-glucose <=> UDP-alpha-D-galactose (R00291, EC 5.1.3.2). Catalysed by UDP-glucose 4-epimerase: gale (121303382).

Further reactions:
  D-Galactose <=> Galactitol. D-Galactose + NADH + H+ <=> Galactitol + NAD+ (R01093, EC 1.1.1.21). Catalysed by aldehyde reductase: 121319590, 121319591.
  D-Tagatose 6-phosphate <=> D-Tagatose 1,6-bisphosphate. D-Tagatose 6-phosphate + ATP <=> D-Tagatose 1,6-bisphosphate + ADP (R03236, EC 2.7.1.11). Catalysed by 6-phosphofructokinase 1: 121308865, 121322094, pfklb (121322806), 121310827, 121314084.
  D-Tagatose 6-phosphate <=> D-Tagatose 1,6-bisphosphate. CTP + D-Tagatose 6-phosphate <=> CDP + D-Tagatose 1,6-bisphosphate (R03237, EC 2.7.1.11). Catalysed by 6-phosphofructokinase 1: 121308865, 121322094, pfklb, 121310827, 121314084.
  D-Tagatose 6-phosphate <=> D-Tagatose 1,6-bisphosphate. UTP + D-Tagatose 6-phosphate <=> UDP + D-Tagatose 1,6-bisphosphate (R03238, EC 2.7.1.11). Catalysed by 6-phosphofructokinase 1: 121308865, 121322094, pfklb, 121310827, 121314084.
  D-Tagatose 6-phosphate <=> D-Tagatose 1,6-bisphosphate. ITP + D-Tagatose 6-phosphate <=> IDP + D-Tagatose 1,6-bisphosphate (R03239, EC 2.7.1.11). Catalysed by 6-phosphofructokinase 1: 121308865, 121322094, pfklb, 121310827, 121314084.
  D-Galactose <=> Galactitol. D-Galactose + NADPH + H+ <=> Galactitol + NADP+ (R01095, EC 1.1.1.21). Catalysed by aldehyde reductase: 121319590, 121319591.
  UDP-alpha-D-galactose => Lactose. UDP-alpha-D-galactose + D-Glucose <=> UDP + Lactose (R00503, EC 2.4.1.22). Catalysed by beta-1,4-galactosyltransferase 1: 121294868, 121323269; beta-1,4-galactosyltransferase 2: 121326361, b4galt2 (121330481).
  Lactose => alpha-D-Glucose + D-Galactose. Lactose + H2O <=> alpha-D-Glucose + D-Galactose (R01678, EC 3.2.1.108, 3.2.1.23). Catalysed by lactase-phlorizin hydrolase: 121323070; beta-galactosidase: glb1 (121314791).
  alpha-D-Glucose <=> alpha-D-Glucose 6-phosphate. ATP + alpha-D-Glucose <=> ADP + alpha-D-Glucose 6-phosphate (R01786, EC 2.7.1.1, 2.7.1.2). Catalysed by hexokinase: 121296923, 121297019, 121326118, hkdc1 (121326119), 121321907, 121321908, 121302348, 121303094; glucokinase: 121302068, 121303104.
  alpha-D-Glucose 6-phosphate <=> alpha-D-Glucose. alpha-D-Glucose 6-phosphate + H2O <=> alpha-D-Glucose + Orthophosphate (R01788, EC 3.1.3.9). Catalysed by glucose-6-phosphatase: g6pc3 (121301875), 121301985, 121302035, 121322292, 121324720.
  alpha-D-Galactosyl-(1->3)-1D-myo-inositol <=> D-Galactose + myo-Inositol. alpha-D-Galactosyl-(1->3)-1D-myo-inositol + H2O <=> myo-Inositol + D-Galactose (R01194, EC 3.2.1.22). Catalysed by alpha-galactosidase: 121295539, 121326706.
  Raffinose => Sucrose. Raffinose + H2O <=> D-Galactose + Sucrose (R01103, EC 3.2.1.22). Catalysed by alpha-galactosidase: 121295539, 121326706.
  Sucrose => D-Glucose + D-Fructose. Sucrose + H2O <=> D-Fructose + D-Glucose (R00801, EC 3.2.1.20). Catalysed by maltase-glucoamylase: si (121326603); lysosomal alpha-glucosidase: gaa2 (121300778), gaa (121295973); neutral alpha-glucosidase C: ganc (121330367).
  Melibiose => D-Galactose + D-Glucose. Melibiose + H2O <=> D-Galactose + D-Glucose (R01101, EC 3.2.1.22). Catalysed by alpha-galactosidase: 121295539, 121326706.
  Stachyose => D-Galactose + Raffinose. Stachyose + H2O <=> Raffinose + D-Galactose (R03634, EC 3.2.1.22). Catalysed by alpha-galactosidase: 121295539, 121326706.
  D-Gal alpha 1->6D-Gal alpha 1->6D-Glucose => Melibiose + D-Galactose. D-Gal alpha 1->6D-Gal alpha 1->6D-Glucose + H2O <=> D-Galactose + Melibiose (R05549, EC 3.2.1.22). Catalysed by alpha-galactosidase: 121295539, 121326706.
  D-Glucose 1-phosphate <=> UDP-glucose. UTP + D-Glucose 1-phosphate <=> Diphosphate + UDP-glucose (R00289, EC 2.7.7.9). Catalysed by UTP--glucose-1-phosphate uridylyltransferase: 121316131, 121317255, 121310024.
  D-Glucose 1-phosphate <=> alpha-D-Glucose 6-phosphate (R00959, EC 5.4.2.2). Catalysed by phosphoglucomutase: 121326356, 121331178; phosphoglucomutase / phosphopentomutase: 121320369, pgm2 (121323861).
  3-beta-D-Galactosyl-sn-glycerol <=> Glycerol + D-Galactose. 3-beta-D-Galactosyl-sn-glycerol + H2O <=> D-Galactose + Glycerol (R01104, EC 3.2.1.22). Catalysed by alpha-galactosidase: 121295539, 121326706.
  Epimelibiose <=> D-Mannose + D-Galactose. Epimelibiose + H2O <=> D-Mannose + D-Galactose (R01329, EC 3.2.1.22). Catalysed by alpha-galactosidase: 121295539, 121326706.
  Melibiitol <=> D-Sorbitol + D-Galactose. Melibiitol + H2O <=> D-Sorbitol + D-Galactose (R02926, EC 3.2.1.22). Catalysed by alpha-galactosidase: 121295539, 121326706.

Compounds on the reference map, across all species:
UDP-glucose; D-Glucose; UDP-alpha-D-galactose; D-Fructose 6-phosphate; Sucrose; D-Fructose; D-Glucose 1-phosphate; Glycerone phosphate; Glycerol; D-Glyceraldehyde 3-phosphate; D-Galactose; myo-Inositol; D-Mannose; Lactose; alpha-D-Glucose; alpha-D-Galactose 1-phosphate; Raffinose; D-Glyceraldehyde; alpha-D-Glucose 6-phosphate; D-Sorbitol; D-Tagatose; D-Galactonate; alpha-D-Galactose; D-Tagatose 6-phosphate; D-Galactose 6-phosphate; N-Acetyl-D-galactosamine; 2-Dehydro-3-deoxy-D-galactonate; alpha-D-Galactosyl-(1->3)-1D-myo-inositol; 2-Dehydro-3-deoxy-6-phospho-D-galactonate; Stachyose; Galactitol; D-Galactosamine; D-Galactono-1,5-lactone; D-Galactono-1,4-lactone; UDP-alpha-D-galactofuranose; D-Tagatose 1,6-bisphosphate; Lactose 6'-phosphate; Melibiitol; Epimelibiose; 3-beta-D-Galactosyl-sn-glycerol; Melibiose; D-Gal alpha 1->6D-Gal alpha 1->6D-Glucose; Galactan; Galactitol 1-phosphate; N-Acetyl-D-galactosamine 6-phosphate; D-Galactosamine 6-phosphate

The pathway described above: Galactose metabolism - Polyodon spathula (Mississippi paddlefish)
KEGG pathway pspa00052
Class: Metabolism > Carbohydrate metabolism

Modules complete in this genome:
  Galactose degradation, Leloir pathway, galactose => alpha-D-glucose-1P (M00632)
  UDP-Gal biosynthesis, Gal => UDP-Gal (M00554)

Related pathways:
  Glycolysis / Gluconeogenesis; Pentose phosphate pathway; Pentose and glucuronate interconversions; Fructose and mannose metabolism; Amino sugar and nucleotide sugar metabolism
